# Photosynthesis > photorespiration > hydroxypyruvate reductase activities > peroxisomal hydroxypyruvate reductase (HPR1)

Organism: Allium sativum
Source: MapMan bin assignment (PLAZA 5.0)

Genes assigned to this bin (2):
- Asa4G05498
- Asa5G04544

Identifier: 1.3.6.1
Parent bin: Photosynthesis > photorespiration > hydroxypyruvate reductase activities
